Organism: Escherichia coli (strain K12)
Category: Metabolite Pathway / Metabolic
Propagated by homology from SMP0000992

## Reactions among these elements
1. L-Aspartate-semialdehyde + Hydrogen Ion + NADPH => NADP + L-Homoserine; enzyme: aspartate kinase / homoserine dehydrogenase (metL, thrA)

## Proteins
Bifunctional aspartokinase/homoserine dehydrogenase 1 (thrA, P00561); USG-1 protein (usg, P08390); Bifunctional aspartokinase/homoserine dehydrogenase 2 (metL, P00562); 4-diphosphocytidyl-2-C-methyl-D-erythritol kinase (ispE, P62615); L-threonine dehydratase; Aldolase

## Genes in the diagram
tdcB, yjhH

## Compounds and other labels in the diagram
Adenosine diphosphate; Adenosine triphosphate; Aspartate; Bifunctional aspartokinase/homoserine dehydrogenase 2; Hydrogen Ion; L-2,3-Dihydrodipicolinate; L-Aspartate-semialdehyde; L-Aspartic acid; L-Aspartyl-4-phosphate; L-Homoserine; L-Threonine; NADP; NADPH; O-Phosphohomoserine; Phosphate; Pyruvic acid; Water

## Summary
The biosynthesis of threonine starts with L-aspartic acid being phosphorylated by an ATP driven Aspartate kinase resulting in an a release of an ADP and an L-aspartyl-4-phosphate. This compound interacts with a hydrogen ion through an NADPH driven aspartate semialdehyde dehydrogenase resulting in the release of a phosphate, an NADP and a L-aspartate-semialdehyde.The latter compound interacts with a hydrogen ion through a NADPH driven aspartate kinase / homoserine dehydrogenase resulting in the release of an NADP and a L-homoserine. L-homoserine is phosphorylated through an ATP driven homoserine kinase resulting in the release of an ADP, a hydrogen ion and a O-phosphohomoserine. The latter compound then interacts with a water molecule threonine synthase resulting in the release of a phosphate and an L-threonine.

Pathway: Secondary Metabolites: Threonine Biosynthesis from Aspartate (SMP0645082)